Selenbp1
Organism: Rattus norvegicus (translated from human by orthology)
Evidence: text mining, prediction, high-throughput screens or automatic expansion of pathway diagrams; not curated as such by hand
Identifier: F1LRJ9

Text-mined or predicted regulation:
1. Transcription factors without a cited paper, each regulates transcription of Selenbp1: A0A8I5ZMQ8, A6IHU9, Egr1, Hnf4a, Tfap2c [PAZAR, DoRothEA confidence D]; Foxa1 [ENCODE-proximal, PAZAR, DoRothEA confidence D]; Nr5a2 [ReMap, DoRothEA confidence D]